Quinolate metabolism in Necator americanus

Class: Secondary metabolite metabolism. Proteins placed by automatic annotation (unreviewed entries).

Member: aminocarboxymuconate-semialdehyde decarboxylase (EC 4.1.1.45). Genes: NECAME_15517 (W2SHM6), NECAME_15520 (W2SHR2)
  (2Z,4Z)-2-amino-3-carboxymuconate 6-semialdehyde + H(+) = 2-aminomuconate 6-semialdehyde + CO2 [RHEA:16557]
